Acetoin degradation in Streptomyces fagopyri

Class: Ketone degradation. Proteins placed by automatic annotation (unreviewed entries).

Other members. Genes: GFH48_18380 (A0A5Q0LE70)
